Organism: Chenopodium quinoa
Source: MapMan bin assignment (MapMan store resource 546)

Genes assigned to this bin (10):
aur62000938-ra, aur62005029-ra, aur62014716-ra, aur62016895-ra, aur62019004-ra, aur62027846-ra, aur62037846-ra, aur62041085-ra, aur62044564-ra, aur62044616-ra

MapMan bin: Phytohormone action > auxin > perception and signal transduction > substrate adaptor of regulatory SCF ubiquitin ligase (TIR1/AFB)
Identifier: 11.2.2.1
Parent bin: Phytohormone action > auxin > perception and signal transduction
